Vibrio anguillarum 90-11-286
============================

Carbohydrate-active enzymes of this genome, by CAZy family (locus or protein name [GenBank protein]).
Taxonomy ID: 55601
Lineage: cellular organisms; Bacteria; Pseudomonadati; Pseudomonadota; Gammaproteobacteria; Vibrionales; Vibrionaceae; Vibrio
Glycoside Hydrolases (GH) in 39 proteins; GlycosylTransferases (GT) in 30 proteins; Carbohydrate Esterases (CE) in 3 proteins; Auxiliary Activitys (AA) in 1 proteins; Carbohydrate-Binding Modules (CBM) in 17 proteins

GH1
  PL14_06850 [ANJ24239.1]
GH2
  PL14_06835 [ANJ22937.1]
  PL14_00645 (LacZ) [ANJ21823.1]
GH3
  PL14_03005 [ANJ22214.1]
  PL14_16350 [ANJ24770.1]
GH9
  PL14_02625 [ANJ22144.1]
GH13
  PL14_14985 [ANJ24514.1]
  PL14_04935 [ANJ22576.1]
  PL14_17495 [ANJ24990.1]
  PL14_17325 [ANJ24960.1]
  PL14_03960 [ANJ22392.1]
GH18
  PL14_14045 [ANJ24340.1]
GH18+CBM5
  PL14_17185 [ANJ24932.1]
GH19+CBM5
  PL14_03365 [ANJ22279.1]
GH20
  PL14_02615 [ANJ22142.1]
  PL14_10080 [ANJ23534.1]
GH23
  PL14_03040 [ANJ22221.1]
  PL14_01885 [ANJ22012.1]
  PL14_03760 [ANJ22354.1]
GH23+CBM50+CBM50+CBM50
  PL14_10150 [ANJ23547.1]
GH24
  PL14_18405 [ANJ25159.1]
  PL14_15240 [ANJ24562.1]
GH32
  PL14_07225 [ANJ23013.1]
GH36
  PL14_05710 [ANJ22725.1]
GH73
  PL14_09965 [ANJ23512.1]
GH77
  PL14_16505 [ANJ24800.1]
GH94
  PL14_02610 [ANJ22141.1]
GH102
  PL14_10500 [ANJ23615.1]
GH103
  PL14_04880 [ANJ22566.1]
GH133
  PL14_17310 [ANJ24957.1]
GHnc
  PL14_06520 [ANJ22879.1]
  PL14_17020 [ANJ24901.1]
GT1
  PL14_11270 [ANJ23762.1]
GT2
  PL14_12950 [ANJ24069.1]
  PL14_12755 [ANJ24035.1]
  PL14_08565 [ANJ24251.1]
  PL14_12745 [ANJ24034.1]
  PL14_12660 [ANJ24019.1]
  PL14_12740 [ANJ24033.1]
  PL14_04035 [ANJ22403.1]
  PL14_12935 [ANJ24278.1]
  PL14_12780 [ANJ24040.1]
GT4
  PL14_04050 [ANJ22406.1]
GT4+CE4
  PL14_12890 [ANJ24059.1]
GT5
  PL14_05555 [ANJ22695.1]
GT9
  PL14_12900 [ANJ24277.1]
  PL14_12945 [ANJ24068.1]
  PL14_12955 [ANJ24070.1]
GT14
  PL14_19370 [ANJ25342.1]
GT19
  PL14_10195 [ANJ23554.1]
GT26
  PL14_12645 [ANJ24016.1]
  PL14_04080 [ANJ22412.1]
GT28
  PL14_10870 [ANJ23685.1]
GT30
  PL14_12915 [ANJ24063.1]
GT32
  PL14_12655 [ANJ24018.1]
  PL14_12910 [ANJ24062.1]
GT35
  PL14_16510 [ANJ24801.1]
GT51
  PL14_02545 [ANJ22128.1]
  PL14_12110 [ANJ23918.1]
GT119
  PL14_10875 [ANJ23686.1]
  PL14_04165 [ANJ22429.1]
GT121
  PL14_12895 [ANJ24060.1]
CE9
  PL14_04365 [ANJ22468.1]
CE11
  PL14_10845 [ANJ23680.1]
AA10+CBM5
  PL14_16230 [ANJ24748.1]
CBM5+CBM73+GH18
  PL14_04895 [ANJ22569.1]
CBM5+GH18
  PL14_14300 [ANJ24388.1]
CBM34+GH13
  PL14_18140 [ANJ25111.1]
CBM41+CBM48+GH13+GH13
  PL14_07605 [ANJ23082.1]
CBM48+GH13
  PL14_16500 [ANJ24799.1]
  PL14_17295 [ANJ24954.1]
CBM50
  PL14_02195 [ANJ24210.1]
  PL14_00235 [ANJ21751.1]
CBM50+CBM50+CBM50
  PL14_01270 [ANJ21913.1]
CBM69
  PL14_18110 [ANJ25105.1]
CBM73+GH18
  PL14_13025 [ANJ24084.1]